Organism: Anser cygnoides. Proteins placed by automatic annotation (unreviewed entries).

Other members. Genes: ENSACDG00005005483.1 (A0A8B9DMG9)

Pathway: N(7)-methylguanine-tRNA biosynthesis (trna modification) in Anser cygnoides.
